Organism: Candidatus Enterovibrio altilux. Proteins placed by automatic annotation (unreviewed entries).

Other members. Genes: BTN50_1840 (A0A291BB69)

Pathway: L-tyrosine biosynthesis (amino-acid biosynthesis) in Candidatus Enterovibrio altilux.
